Target: RHOT1
Organism: Homo sapiens
Evidence: text mining, prediction, high-throughput screens or automatic expansion of pathway diagrams; not curated as such by hand
Identifier: Q8IXI2
Protein name: Mitochondrial Rho GTPase 1

Text-mined or predicted regulation:
- Transcription factors without a cited paper, each regulates transcription of RHOT1: CTCF [ARACNe-GTEx, PAZAR, DoRothEA confidence D]; E2F1, EGR1, ETS1, FOS, FOXA1, GATA2, GATA3, MITF, PRDM14, STAT1, TFAP2C [PAZAR, DoRothEA confidence D]; TAL1 [ENCODE-proximal]